Organism: Micromonospora auratinigra. Proteins placed by automatic annotation (unreviewed entries).

Sub-pathway: acetyl-CoA from acetate
Step 1 of 2: acetate kinase (EC 2.7.2.1). Genes: ackA (GA0070611_3566, A0A1A8ZS78)
  acetate + ATP = acetyl phosphate + ADP [RHEA:11352]
Step 2 of 2: phosphate acetyltransferase (EC 2.3.1.8). Genes: GA0070611_3565 (A0A1A8ZT22)
  acetyl-CoA + phosphate = acetyl phosphate + CoA [RHEA:19521]

Pathway: acetyl-CoA biosynthesis (metabolic intermediate biosynthesis) in Micromonospora auratinigra.
